Protoporphyrin-IX biosynthesis in Penicillium flavigenum

Class: Porphyrin-containing compound metabolism. Proteins placed by automatic annotation (unreviewed entries).

Sub-pathway: 5-aminolevulinate from glycine
Step 1 of 1: 5-aminolevulinate synthase (EC 2.3.1.37). Genes: PENFLA_c007G03866 (A0A1V6TJM1)
  succinyl-CoA + glycine + H(+) = 5-aminolevulinate + CO2 + CoA [RHEA:12921]

Sub-pathway: coproporphyrinogen-III from 5-aminolevulinate
Step 1 of 4: porphobilinogen synthase (EC 4.2.1.24). Genes: PENFLA_c039G03349 (A0A1V6SK83)
  2 5-aminolevulinate = porphobilinogen + 2 H2O + H(+) [RHEA:24064]
Step 2 of 4: hydroxymethylbilane synthase (EC 2.5.1.61). Genes: PENFLA_c001G05283 (A0A1V6U1E8)
  4 porphobilinogen + H2O = hydroxymethylbilane + 4 NH4(+) [RHEA:13185]
Step 4 of 4: uroporphyrinogen decarboxylase (EC 4.1.1.37). Genes: PENFLA_c035G06696 (A0A1V6SL55)
  uroporphyrinogen III + 4 H(+) = coproporphyrinogen III + 4 CO2 [RHEA:19865]
  uroporphyrinogen I + 4 H(+) = coproporphyrinogen I + 4 CO2 [RHEA:31239]

Sub-pathway: protoporphyrin-IX from protoporphyrinogen-IX
Step 1 of 1: protoporphyrinogen oxidase (EC 1.3.3.4). Genes: PENFLA_c040G09798 (A0A1V6SJU2)
  protoporphyrinogen IX + 3 O2 = protoporphyrin IX + 3 H2O2 [RHEA:25576]

Not placed at a step:
Other members. Genes: PENFLA_c049G01016 (A0A1V6SHL4), PENFLA_c007G10062 (A0A1V6THS7)
